Glutathione metabolism in Amycolatopsis rifamycinica

Class: Sulfur metabolism. Proteins placed by automatic annotation (unreviewed entries).

Member: glutathione gamma-glutamate hydrolase (EC 3.4.19.13); gamma-glutamyltransferase (EC 2.3.2.2). Genes: DV20_38860 (A0A066TQD6)
  an S-substituted glutathione + H2O = an S-substituted L-cysteinylglycine + L-glutamate [RHEA:59468]
  an N-terminal (5-L-glutamyl)-[peptide] + an alpha-amino acid = 5-L-glutamyl amino acid + an N-terminal L-alpha-aminoacyl-[peptide] [RHEA:23904]
  glutathione + H2O = L-cysteinylglycine + L-glutamate [RHEA:28807]
